Steroid biosynthesis - Lysinibacillus agricola
KEGG pathway lagr00100
Organism: Lysinibacillus agricola (Prokaryotes > Bacteria > Bacilli > Lysinibacillus)
Genes are placed on KEGG's reference pathway by orthology. The organism may not use every step.
Class: Metabolism > Lipid metabolism

Reactions
  trans,trans-Farnesyl diphosphate => Presqualene diphosphate. 2 trans,trans-Farnesyl diphosphate <=> Diphosphate + Presqualene diphosphate (R00702, EC 2.5.1.21). Catalysed by farnesyl-diphosphate farnesyltransferase: FJQ98_09425.
  Presqualene diphosphate => Squalene. Presqualene diphosphate + NADPH + H+ <=> Diphosphate + Squalene + NADP+ (R02872, EC 2.5.1.21). Catalysed by farnesyl-diphosphate farnesyltransferase: FJQ98_09425.
